Bacterial secretion system - Delftia sp. Cs1-4
KEGG pathway del03070
Organism: Delftia sp. Cs1-4 (Prokaryotes > Bacteria > Betaproteobacteria > Delftia)
Genes are placed on KEGG's reference pathway by orthology. The organism may not use every step.
Class: Environmental Information Processing > Membrane transport

## Genes
  DelCs14_2239: outer membrane efflux protein [K12340]
  DelCs14_2841: type I secretion outer membrane protein, TolC family [K12340]
  DelCs14_0904: general secretion pathway protein
  DelCs14_5208: general secretion pathway protein
  DelCs14_0913: hypothetical protein [K02452]
  DelCs14_0898: general secretion pathway protein F [K02455]
  DelCs14_5217: Type II secretion system F domain protein [K02455]
  DelCs14_0912: general secretion pathway protein G [K02456]
  DelCs14_5216: general secretion pathway protein G [K02456]
  DelCs14_0911: general secretion pathway protein H [K02457]
  DelCs14_5215: general secretion pathway protein H [K02457]
  DelCs14_0910: general secretion pathway protein I [K02458]
  DelCs14_5214: general secretion pathway protein I [K02458]
  DelCs14_0909: hypothetical protein [K02459]
  DelCs14_5213: general secretion pathway protein J [K02459]
  DelCs14_0908: general secretion pathway protein K [K02460]
  DelCs14_5212: general secretory pathway protein K [K02460]
  DelCs14_0907: General secretion pathway L [K02461]
  DelCs14_5211: Fimbrial assembly family protein [K02461]
  DelCs14_0906: General secretion pathway M protein [K02462]
  DelCs14_5210: General secretion pathway protein M [K02462]
  DelCs14_0903: general secretory pathway protein E [K02454; EC 7.4.2.8]
  DelCs14_1215: type II secretion system protein E [K02454; EC 7.4.2.8]
  DelCs14_5218: general secretory pathway protein E [K02454; EC 7.4.2.8]
  DelCs14_5693: protein-export membrane protein SecD [K03072]
  DelCs14_5694: protein-export membrane protein SecF [K03074]
  DelCs14_0447: preprotein translocase, SecE subunit [K03073]
  DelCs14_1434: preprotein translocase, SecG subunit [K03075]
  DelCs14_5479: preprotein translocase, SecY subunit [K03076]
  DelCs14_5692: preprotein translocase, YajC subunit [K03210]
  DelCs14_5933: Membrane protein oxaA [K03217]
  DelCs14_1113: Protein translocase subunit secA [K03070; EC 7.4.2.8]
  DelCs14_4841: signal recognition particle-docking protein FtsY [K03110]
  DelCs14_4824: Protein-export protein secB [K03071]
  DelCs14_5022: signal recognition particle protein [K03106; EC 3.6.5.4]
  DelCs14_1060: Sec-independent protein translocase protein tatA/E-like protein [K03116]
  DelCs14_1059: twin-arginine translocation protein, TatB subunit [K03117]
  DelCs14_1058: Sec-independent protein translocase, TatC subunit [K03118]
  DelCs14_0306: type VI secretion system Vgr family protein [K11904]
  DelCs14_2325: type VI secretion system Vgr family protein [K11904]
  DelCs14_2955: type VI secretion system Vgr family protein [K11904]
  DelCs14_2985: protein of unknown function DUF796 [K11903]
  DelCs14_2979: type VI secretion lipoprotein, VC_A0113 family [K11906]
  DelCs14_2976: type VI secretion protein IcmF [K11891]
  DelCs14_2977: type IV / VI secretion system protein, DotU family [K11892]
  DelCs14_2960: type VI secretion ATPase, ClpV1 family [K11907]
